(S)-3-hydroxy-3-methylglutaryl-CoA degradation in Extensimonas vulgaris

Class: Metabolic intermediate metabolism. Proteins placed by automatic annotation (unreviewed entries).

Sub-pathway: acetoacetate from (S)-3-hydroxy-3-methylglutaryl-CoA
Step 1 of 1: hydroxymethylglutaryl-CoA lyase (EC 4.1.3.4). Genes: DFR45_103131 (A0A369APL6)
  (3S)-3-hydroxy-3-methylglutaryl-CoA = acetoacetate + acetyl-CoA [RHEA:24404]
